Clusters of the STRING functional association network
Organism: Bacteroides ovatus

Mixed, incl. Translocase, and Methane metabolism: ALJ44924.1, ALJ44925.1, bamA_1, ALJ45167.1, pepE_1, nqrA, nqrB, nqrC, nqrD, nqrE, nqrF, ALJ45175.1, dbpA, serC, serA, ALJ45179.1, yigZ, ALJ45181.1, ALJ45182.1, ydjA, rnfA, rnfE, rnfG, rnfD, rnfC, rnfB, ALJ45748.1, ALJ45749.1, ALJ45750.1, ALJ45751.1, glcA, yjiR, yteR_12, ALJ49061.1, ALJ49062.1, ALJ49242.1, ALJ49243.1, ALJ49245.1, ALJ49246.1, ALJ49247.1, ALJ49248.1, ALJ49249.1, ALJ49250.1, asrA, asrB, ALJ49253.1, lutA, lutB, lutC, ALJ49269.1, apbE_3, mntP, ALJ49350.1, ALJ49351.1, arnC, ALJ49353.1
Mixed, incl. Translocase, and Methane metabolism: bamA_1, ALJ45167.1, pepE_1, nqrA, nqrB, nqrC, nqrD, nqrE, nqrF, ALJ45175.1, dbpA, serC, serA, ALJ45179.1, yigZ, ALJ45181.1, ALJ45182.1, ydjA, rnfA, rnfE, rnfG, rnfD, rnfC, rnfB, ALJ45748.1, ALJ45749.1, ALJ45750.1, ALJ45751.1, apbE_3, mntP, ALJ49350.1, ALJ49351.1, arnC, ALJ49353.1
tRNA-specific 2-thiouridylase, and RF-1 domain: mnmA_1, mnmA_2, prmC, mnmA_3, prfA
Mixed, incl. Translocase, and Aminotransferase class-V: bamA_1, ALJ45167.1, pepE_1, nqrA, nqrB, nqrC, nqrD, nqrE, nqrF, ALJ45175.1, dbpA, serC, serA, ALJ45179.1, yigZ, ALJ45181.1, ALJ45182.1, ydjA, rnfA, rnfE, rnfG, rnfD, rnfC, rnfB, ALJ45748.1, ALJ45749.1, ALJ45750.1, ALJ45751.1
Mixed, incl. Sodium, and Aminotransferase class-V: bamA_1, ALJ45167.1, pepE_1, nqrA, nqrB, nqrC, nqrD, nqrE, nqrF, ALJ45175.1, dbpA, serC, serA, ALJ45179.1, yigZ, ALJ45181.1, ALJ45182.1, ydjA
Sodium, and DbpA RNA binding domain: bamA_1, ALJ45167.1, pepE_1, nqrA, nqrB, nqrC, nqrD, nqrE, nqrF, ALJ45175.1, dbpA
Sodium: nqrA, nqrB, nqrC, nqrD, nqrE, nqrF
Mixed, incl. Aminotransferase class-V, and D-isomer specific 2-hydroxyacid dehydrogenase, catalytic domain: serC, serA, ALJ45179.1, yigZ, ALJ45181.1, ALJ45182.1, ydjA
Electron transport, and Primase, C-terminal 2: rnfA, rnfE, rnfG, rnfD, rnfC, rnfB, ALJ45748.1, ALJ45749.1, ALJ45750.1, ALJ45751.1
4Fe-4S dicluster domain, and FMN-binding: rnfE, rnfG, rnfD, rnfC, rnfB
Mixed, incl. Transition metal ion transmembrane transporter activity, and ApbE-like superfamily: apbE_3, mntP, ALJ49350.1, ALJ49351.1, arnC
Mixed, incl. Lactate metabolic process, and HEPN domain: ALJ44924.1, ALJ44925.1, glcA, yjiR, yteR_12, ALJ49061.1, ALJ49062.1, ALJ49242.1, ALJ49243.1, ALJ49245.1, ALJ49246.1, ALJ49247.1, ALJ49248.1, ALJ49249.1, ALJ49250.1, asrA, asrB, ALJ49253.1, lutA, lutB, lutC, ALJ49269.1
Mixed, incl. Lactate metabolic process, and Sulfur metabolism: glcA, yjiR, ALJ49242.1, ALJ49243.1, ALJ49245.1, ALJ49246.1, ALJ49247.1, ALJ49248.1, ALJ49249.1, ALJ49250.1, asrA, asrB, ALJ49253.1, lutA, lutB, lutC, ALJ49269.1
Mixed, incl. Methane metabolism, and Peptidase C1A, papain C-terminal: ALJ49242.1, ALJ49243.1, ALJ49245.1, ALJ49246.1, ALJ49247.1, ALJ49248.1, ALJ49249.1, ALJ49250.1, asrA, asrB, ALJ49253.1
Mixed, incl. Lactate oxidation, and Pyridine nucleotide-disulphide oxidoreductase: ALJ49246.1, ALJ49247.1, ALJ49248.1, ALJ49249.1, ALJ49250.1
LUD domain, and Cysteine-rich domain: glcA, lutA, lutB, lutC, ALJ49269.1
HEPN domain, and Nucleotidyltransferase domain: ALJ44924.1, ALJ44925.1, yteR_12, ALJ49061.1, ALJ49062.1
Mixed, incl. Phenylalanine metabolism, and Oxidoreductase activity, acting on the aldehyde or oxo group of donors: ALJ44807.1, ALJ44808.1, ALJ44809.1, xly, ramA_1, ALJ44813.1, ALJ44814.1, ALJ44823.1, acm, ALJ44948.1, ALJ44949.1, ALJ44950.1, mltG, nucA_1, ALJ44954.1, ALJ44955.1, ALJ45805.1, ALJ45806.1, paaI
Mixed, incl. Phenylacetate-CoA ligase, and Phenylacetic acid degradation-related domain: ALJ44948.1, ALJ44949.1, ALJ44950.1, mltG, ALJ45805.1, ALJ45806.1, paaI
Mixed, incl. TusA-like domain, and Fibronectin type III: ALJ44807.1, ALJ44808.1, ALJ44809.1, xly, ramA_1, ALJ44813.1, ALJ44814.1
Mixed, incl. Multi antimicrobial extrusion protein, and Amino acid transport: ALJ45580.1, ALJ45581.1, ALJ45600.1, mepA_2, norM_1, ALJ45923.1, yybR_2, ALJ45926.1, mepA_3, ALJ46085.1, ALJ46312.1, ALJ46313.1, ALJ46316.1, ALJ46317.1, feoB, mdtK_1, ALJ46779.1, mepA_5, ALJ46947.1, ALJ46950.1, ALJ46998.1, mepA_6, ALJ47000.1, vat_2, lrp, ALJ47004.1, ALJ47254.1, mdtK_2, mazG, ALJ49186.1, ALJ49187.1, mepA_7, ALJ49503.1, ALJ49504.1, ALJ49506.1, ALJ49507.1
Mixed, incl. Multi antimicrobial extrusion protein, and Cell wall: ALJ45600.1, mepA_2, norM_1, mepA_3, ALJ46085.1, mdtK_1, ALJ46779.1, mepA_5, ALJ46998.1, mepA_6, ALJ47000.1, vat_2, lrp, ALJ47004.1, ALJ47254.1, mdtK_2, mazG, ALJ49186.1, ALJ49187.1, mepA_7
Mixed, incl. Multi antimicrobial extrusion protein, and CMP kinase activity: ALJ45600.1, mepA_2, norM_1, mepA_3, ALJ46085.1, mdtK_1, ALJ46779.1, mepA_5, ALJ47254.1, mdtK_2, mazG, ALJ49186.1, ALJ49187.1, mepA_7
Multi antimicrobial extrusion protein: norM_1, mepA_3, mdtK_1, ALJ47254.1, mdtK_2, mepA_7
Multidrug and toxic compound extrusion MepA-like, and CMP kinase activity: ALJ45600.1, mepA_2, ALJ46085.1, ALJ46779.1, mepA_5
Mixed, incl. AsnC-type HTH domain, and MarR-type HTH domain: ALJ46998.1, mepA_6, ALJ47000.1, vat_2, lrp
Mixed, incl. Homologous recombination, and DNA repair: sbcD, sbcC, yrrK, def, ssb_1, recR, ALJ45269.1, ligA, holA, uvrD2, dnaG_2, dnaC_2, uvrA_1, uvrB, ALJ46038.1, ALJ46039.1, recN, ALJ46042.1, dnaN, ALJ46044.1, polC, ssb_2, ALJ46226.1, ALJ46229.1, ALJ46232.1, dnaC_3, dnaX_1, ruvC, uvrA_2, ALJ46526.1, recQ_1, ruvA, topB_1, dnaA, dnaE, radA, topB_2, mutS_2, topA, mutS_4, polA, uvrC, ruvB, ALJ48092.1, recO, recX, dnaX_2, recQ_2, mutL, dnaG_3, recQ_3, recJ, fmt, ALJ48763.1, recF, dinB_2, recA, mutS2
Mixed, incl. Amino acid transport, and Putative beta-lactamase-inhibitor-like, PepSY-like: ALJ45580.1, ALJ45581.1, ALJ46312.1, ALJ46313.1, ALJ46316.1, ALJ46317.1, feoB, ALJ46947.1, ALJ46950.1, ALJ49503.1, ALJ49504.1, ALJ49506.1, ALJ49507.1
Nucleoside recognition, and Amino acid transport: ALJ46312.1, ALJ46313.1, ALJ46316.1, ALJ46317.1, feoB
Mixed, incl. DNA repair, and Bacterial nucleoid: sbcD, sbcC, yrrK, def, recR, ALJ45269.1, ligA, uvrD2, uvrA_1, uvrB, dnaN, ALJ46229.1, ruvC, uvrA_2, ALJ46526.1, recQ_1, ruvA, topB_1, dnaA, radA, topB_2, mutS_2, topA, mutS_4, polA, uvrC, ruvB, ALJ48092.1, recO, recX, recQ_2, mutL, recQ_3, recJ, fmt, recF, dinB_2, recA, mutS2
Mixed, incl. BspA type Leucine rich repeat region (6 copies), and N-acetyltransferase activity: ALJ44946.1, ALJ45320.1, yafP, ALJ45860.1, ALJ45946.1, ALJ45947.1, ALJ46320.1, ALJ46539.1, ALJ46773.1, ALJ46991.1, soxS_2, ALJ46993.1, ALJ47249.1, ALJ47250.1, ALJ47251.1, ALJ47252.1, ALJ47253.1, ALJ47634.1, fklB_1, fklB_2, asnC_2, ALJ47642.1, ALJ47806.1, ALJ48013.1, ALJ48403.1, ALJ48404.1, ALJ48585.1, ALJ49298.1, ALJ49299.1, ALJ49309.1, yjaB, per1, ALJ49312.1, ALJ49433.1
Mixed, incl. DNA damage sensor activity, and Bacterial nucleoid: sbcD, sbcC, ALJ45269.1, uvrD2, dnaN, ALJ46229.1, ALJ46526.1, recQ_1, topB_1, topB_2, mutS_2, topA, mutS_4, polA, ALJ48092.1, recQ_2, mutL, recQ_3, recJ, dinB_2, recA, mutS2
Mixed, incl. BspA type Leucine rich repeat region (6 copies), and Peptidyl-prolyl cis-trans isomerase, FKBP-type, N-terminal: ALJ44946.1, ALJ45946.1, ALJ45947.1, ALJ46539.1, ALJ47249.1, ALJ47250.1, ALJ47251.1, ALJ47252.1, ALJ47253.1, fklB_1, fklB_2, asnC_2, ALJ47642.1, ALJ48013.1, ALJ48585.1, ALJ49298.1, ALJ49299.1
Mixed, incl. BspA type Leucine rich repeat region (6 copies), and DNA alkylation repair enzyme: ALJ44946.1, ALJ45946.1, ALJ45947.1, ALJ46539.1, ALJ47249.1, ALJ47250.1, ALJ47251.1, ALJ47252.1, ALJ47253.1, ALJ48013.1, ALJ48585.1
BspA type Leucine rich repeat region (6 copies), and DNA alkylation repair enzyme: ALJ44946.1, ALJ45946.1, ALJ45947.1, ALJ46539.1, ALJ48013.1, ALJ48585.1
Mixed, incl. BspA type Leucine rich repeat region (6 copies), and Serine hydrolase activity: ALJ47249.1, ALJ47250.1, ALJ47251.1, ALJ47252.1, ALJ47253.1
Mixed, incl. Peptidyl-prolyl cis-trans isomerase, FKBP-type, N-terminal, and dephospho-CoA kinase activity: fklB_1, fklB_2, asnC_2, ALJ47642.1, ALJ49298.1, ALJ49299.1
Mixed, incl. Bacterial nucleoid, and Bacterial DNA topoisomerase I DNA-binding domain: sbcD, sbcC, ALJ45269.1, uvrD2, dnaN, recQ_1, topB_1, topB_2, mutS_2, topA, polA, ALJ48092.1, recQ_2, recQ_3, recJ, dinB_2, recA
Mixed, incl. N-acetyltransferase activity, and Bacterial transcription activator, effector binding domain: ALJ45320.1, yafP, ALJ45860.1, ALJ46320.1, ALJ46773.1, ALJ46991.1, soxS_2, ALJ46993.1, ALJ47634.1, ALJ47806.1, ALJ48403.1, ALJ48404.1, ALJ49309.1, yjaB, per1, ALJ49312.1, ALJ49433.1
Mixed, incl. Bacterial transcription activator, effector binding domain, and Acetyltransferase (GNAT) domain: ALJ45320.1, yafP, ALJ46320.1, ALJ46991.1, soxS_2, ALJ46993.1, ALJ49309.1, yjaB, per1, ALJ49312.1, ALJ49433.1
